Glycogen biosynthesis in Devosia riboflavina

Class: Glycan biosynthesis. Proteins placed by automatic annotation (unreviewed entries).

Member: glucose-1-phosphate adenylyltransferase (EC 2.7.7.27). Genes: glgC (JP75_24020, A0A087LWQ2)
  alpha-D-glucose 1-phosphate + ATP + H(+) = ADP-alpha-D-glucose + diphosphate [RHEA:12120]
Member: starch synthase (EC 2.4.1.21). Genes: glgA (JP75_24015, A0A087LWQ1)
  [(1->4)-alpha-D-glucosyl](n) + ADP-alpha-D-glucose = [(1->4)-alpha-D-glucosyl](n+1) + ADP + H(+) [RHEA:18189]
Other members. Genes: glgB (JP75_24025, A0A087LWQ3)
